Protoheme biosynthesis in Streptomyces malaysiensis

Class: Porphyrin-containing compound metabolism. Proteins placed by automatic annotation (unreviewed entries).

Member: coproporphyrinogen III oxidase (coproporphyrin-forming) (EC 1.3.3.15). Genes: SMF913_27707 (A0A2J7YW40)
  coproporphyrinogen III + 3 O2 = coproporphyrin III + 3 H2O2 [RHEA:43436]
Member: coproporphyrin ferrochelatase (EC 4.99.1.9). Genes: cpfC (SMF913_27877, A0A2J7YWK8)
  Fe-coproporphyrin III + 2 H(+) = coproporphyrin III + Fe(2+) [RHEA:49572]
